Organism: Mus musculus (translated from human by orthology)

Regulation collected from pathway and interaction resources:
1. Egfr (Epidermal growth factor receptor) activates [this gene product] [HPRD, HPRD-phos, MPPI, PhosphoPoint, PhosphoSite, SIGNOR, Wang, iPTMnet; PMID 15144186, 9658162]
2. Phosphorylation at Tyr41 by Egfr [HPRD, KEA, PhosphoSite, SIGNOR; PMID 15144186, 9658162]
3. Binding partners, no direction known: Nedd4 [HINT, HPRD, Lit-BM-17; PMID 19158374, 35044719]; Tsg101 [HPRD, LMPID; PMID 19158374]; Yap1 [HINT, HPRD; PMID 19158374, 35044719]

Target: Scamp3
Identifier: O35609
Protein name: Secretory carrier-associated membrane protein 3